EMBL GEMs Nocardiopsis alba ATCC BAA 2165: Nucleotide Salvage Pathway
Organism: Nocardiopsis alba ATCC BAA 2165
91 reactions and 69 genes.
The model file names no subsystems; reactions are grouped by the subsystem or pathway that their identifiers have in BiGG, VMH, KEGG or MetaCyc, so a group may be only a fragment of its pathway.

reaction | equation | compartment | EC | gene rule | PMID
ADK1: Adenylate kinase | AMP + ATP <=> 2 ADP | cytosol | 2.7.4.3 | WP_041561845.1 | -
ADK3: Adentylate kinase (GTP) | AMP + GTP <=> ADP + GDP | cytosol | 2.7.4.4 | WP_041561845.1 | -
ADPRDP: ADPribose diphosphatase | ADPribose + H2O => AMP + 2 H+ + Alpha-D-Ribose 5-phosphate | cytosol | 3.6.1.13 | WP_014908318.1 or WP_014908591.1 or WP_014909417.1 or WP_014911035.1 or AC3XPO_RS10810 | -
AP4AS: Ap4A synthetase | 2 ATP + H+ => P1,P4-Bis(5'-adenosyl) tetraphosphate + Diphosphate | cytosol | 2.7.7 | lysX | -
AP4AH: Ap4A hydrolase | P1,P4-Bis(5'-adenosyl) tetraphosphate + H2O => 2 ADP + 2 H+ | cytosol | 3.6.1.41 | - | -
ATPHs: ATP amine hydrolysis (spontaneous) | ATP + H+ + H2O => ITP + Ammonium | cytosol | 3.5.4.18 | none (spontaneous) | -
ADK4: Adentylate kinase (ITP) | AMP + ITP <=> ADP + IDP | cytosol | - | WP_041561845.1 | -
NTP10: Nucleoside-triphosphatase (ITP) | H2O + ITP => H+ + IDP + Phosphate | cytosol | 3.6.1.5 | rsgA or WP_014913555.1 | -
NTPP9: Nucleoside triphosphate pyrophosphorylase (itp) | H2O + ITP => H+ + IMP + Diphosphate | cytosol | 3.6.1.8 | AC3XPO_RS22315 or WP_014912992.1 | -
CSND: Cytosine deaminase | Cytosine + H+ + H2O => Ammonium + Uracil | cytosol | 3.5.4.1 | WP_014910271.1 or WP_014910599.1 or WP_014910788.1 or WP_041561935.1 | -
UPPRT: Uracil phosphoribosyltransferase | 5-Phospho-alpha-D-ribose 1-diphosphate + Uracil => Diphosphate + UMP | cytosol | 2.4.2.9 | WP_014908482.1 or WP_014911495.1 | -
NTD2: 5'-nucleotidase (UMP) | H2O + UMP => Phosphate + Uridine | cytosol | 3.1.3.5 | WP_041561702.1 | -
URIK1: Uridine kinase  ATPUridine | ATP + Uridine => ADP + H+ + UMP | cytosol | 2.7.1.48 | WP_014908594.1 | -
UMPK: UMP kinase | ATP + UMP <=> ADP + UDP | cytosol | 2.7.4.4 | pyrH or WP_014912662.1 | -
URIK2: Uridine kinase (GTP:Uridine) | GTP + Uridine => GDP + H+ + UMP | cytosol | 2.7.1.48 | WP_014908594.1 | -
CYTK1: Cytidylate kinase (CMP) | ATP + CMP <=> ADP + CDP | cytosol | 2.7.4.25 | WP_014912662.1 | -
NDPK3: Nucleoside-diphosphate kinase (ATP:CDP) | ATP + CDP <=> ADP + CTP | cytosol | 2.7.4.6 | ndk or WP_041561845.1 | -
NTP5: Nucleoside-triphosphatase (CTP) | CTP + H2O => CDP + H+ + Phosphate | cytosol | 3.6.1.5 | rsgA or WP_014913555.1 | -
RNDR3: Ribonucleoside-diphosphate reductase (CDP) | CDP + Reduced thioredoxin => DCDP + H2O + Oxidized thioredoxin | cytosol | 1.17.4.1 | WP_014912636.1 or WP_014913304.1 or (AC3XPO_RS25060 and WP_041561807.1) | -
CYTK2: Cytidylate kinase (dCMP) | ATP + DCMP <=> ADP + DCDP | cytosol | 2.7.4.25 | WP_014912662.1 | -
NDPK7: Nucleoside-diphosphate kinase (ATP:dCDP) | ATP + DCDP <=> ADP + DCTP | cytosol | 2.7.4.6 | ndk or WP_041561845.1 | -
DCTPD: DCTP deaminase | DCTP + H+ + H2O => DUTP + Ammonium | cytosol | 3.5.4.13 | dcd | -
DUTPDP: DUTP diphosphatase | DUTP + H2O => DUMP + H+ + Diphosphate | cytosol | 3.6.1.23 | WP_014911362.1 or WP_041561730.1 or WP_041562057.1 | -
NTD1: 5'-nucleotidase (dUMP) | DUMP + H2O => Deoxyuridine + Phosphate | cytosol | 3.1.3.89 | WP_041561702.1 | -
DURIK1: Deoxyuridine kinase (ATP:Deoxyuridine) | ATP + Deoxyuridine => ADP + DUMP + H+ | cytosol | 2.7.1.21 | AC3XPO_RS21840 | -
TMDS: Thymidylate synthase | DUMP + 5,10-Methylenetetrahydrofolate => 7,8-Dihydrofolate + DTMP | cytosol | 2.1.1.45 | thyX | -
DTMPK: DTMP kinase | ATP + DTMP <=> ADP + DTDP | cytosol | 2.7.4.9 | WP_014909553.1 | -
NDPK4: Nucleoside-diphosphate kinase (ATP:dTDP) | ATP + DTDP <=> ADP + DTTP | cytosol | 2.7.4.6 | ndk or WP_041561845.1 | -
NTPP7: Nucleoside triphosphate pyrophosphorylase (dttp) | DTTP + H2O => DTMP + H+ + Diphosphate | cytosol | 3.6.1.19 | AC3XPO_RS22315 or WP_014911362.1 or WP_041561730.1 | -
NTD5: 5'-nucleotidase (dTMP) | DTMP + H2O => Phosphate + Thymidine | cytosol | 3.1.3.89 | WP_041561702.1 | -
TMDK1: Thymidine kinase (ATP:thymidine) | ATP + Thymidine => ADP + DTMP + H+ | cytosol | 2.7.1.21 | AC3XPO_RS21840 | -
TMDPP: Thymidine phosphorylase | Phosphate + Thymidine <=> 2-Deoxy-D-ribose 1-phosphate + Thymine | cytosol | 2.4.2.4 | WP_014908413.1 | -
PUNP2: Purine-nucleoside phosphorylase (Deoxyadenosine) | Deoxyadenosine + Phosphate <=> 2-Deoxy-D-ribose 1-phosphate + Adenine | cytosol | 2.4.2.1 | AC3XPO_RS08365 | -
PUNP4: Purine-nucleoside phosphorylase (Deoxyguanosine) | Deoxyguanosine + Phosphate <=> 2-Deoxy-D-ribose 1-phosphate + Guanine | cytosol | 2.4.2.4 | AC3XPO_RS08365 | -
PUNP6: Purine-nucleoside phosphorylase (Deoxyinosine) | Deoxyinosine + Phosphate <=> 2-Deoxy-D-ribose 1-phosphate + Hypoxanthine | cytosol | 2.4.2.4 | AC3XPO_RS08365 | -
HXAND: Hypoxanthine dehydrogenase | H2O + Hypoxanthine + Nicotinamide adenine dinucleotide => H+ + Nicotinamide adenine dinucleotide - reduced + Xanthine | cytosol | 1.17.1.4 | WP_014909190.1 or AC3XPO_RS14050 or (WP_014910657.1 and WP_014912027.1) | -
PUNP7: Purine-nucleoside phosphorylase (Xanthosine) | Phosphate + Xanthosine <=> Alpha-D-Ribose 1-phosphate + Xanthine | cytosol | 2.4.2.1 | AC3XPO_RS08365 | -
PUNP1: Purine-nucleoside phosphorylase (Adenosine) | Adenosine + Phosphate <=> Adenine + Alpha-D-Ribose 1-phosphate | cytosol | 2.4.2.1 | AC3XPO_RS08365 | -
ADPT: Adenine phosphoribosyltransferase | Adenine + 5-Phospho-alpha-D-ribose 1-diphosphate => AMP + Diphosphate | cytosol | 2.4.2.8 | AC3XPO_RS18205 or AC3XPO_RS04875 | -
PUNP3: Purine-nucleoside phosphorylase (Guanosine) | Guanosine + Phosphate <=> Guanine + Alpha-D-Ribose 1-phosphate | cytosol | 2.4.2.15 | AC3XPO_RS08365 | -
GUAD: Guanine deaminase | Guanine + H+ + H2O => Ammonium + Xanthine | cytosol | 3.5.4.3 | WP_014910819.1 or AC3XPO_RS07610 | -
XAND: Xanthine dehydrogenase | H2O + Nicotinamide adenine dinucleotide + Xanthine => H+ + Nicotinamide adenine dinucleotide - reduced + Urate | cytosol | 1.17.1.4 | WP_014909190.1 or WP_014909292.1 or AC3XPO_RS14050 or (WP_014910657.1 and WP_014912027.1) | -
XPPT: Xanthine phosphoribosyltransferase | 5-Phospho-alpha-D-ribose 1-diphosphate + Xanthine => Diphosphate + Xanthosine 5'-phosphate | cytosol | 2.4.2.8 | AC3XPO_RS00135 | -
NTD10: 5'-nucleotidase (XMP) | H2O + Xanthosine 5'-phosphate => Phosphate + Xanthosine | cytosol | 3.1.3.5 | WP_041561702.1 | -
XTSNH: Xanthosine hydrolase | H2O + Xanthosine => D-Ribose + Xanthine | cytosol | 3.2.2.1 | WP_014912221.1 or WP_014913376.1 | -
GUAPRT: Guanine phosphoribosyltransferase | Guanine + 5-Phospho-alpha-D-ribose 1-diphosphate => GMP + Diphosphate | cytosol | 2.4.2.8 | AC3XPO_RS18205 or AC3XPO_RS00135 | -
GK1: Guanylate kinase (GMP:ATP) | ATP + GMP <=> ADP + GDP | cytosol | 2.7.4.8 | gmk | -
NTD9: 5'-nucleotidase (GMP) | GMP + H2O => Guanosine + Phosphate | cytosol | 3.1.3.5 | WP_041561702.1 | -
PUNP5: Purine-nucleoside phosphorylase (Inosine) | Inosine + Phosphate <=> Hypoxanthine + Alpha-D-Ribose 1-phosphate | cytosol | 2.4.2.15 | AC3XPO_RS08365 | -
HXPRT: Hypoxanthine phosphoribosyltransferase (Hypoxanthine) | Hypoxanthine + 5-Phospho-alpha-D-ribose 1-diphosphate => IMP + Diphosphate | cytosol | 2.4.2.8 | AC3XPO_RS00135 or WP_036568055.1 | -
URIDK2r: Uridylate kinase (dUMP) | ATP + DUMP <=> ADP + DUDP | cytosol | 2.7.4.9 | WP_014909553.1 | -
NDPK6: Nucleoside-diphosphate kinase (ATP:dUDP) | ATP + DUDP <=> ADP + DUTP | cytosol | 2.7.4.6 | ndk or WP_041561845.1 | -
NTPP3: Nucleoside triphosphate pyrophosphorylase (dctp) | DCTP + H2O => DCMP + H+ + Diphosphate | cytosol | 3.6.1.65 | WP_014909417.1 or AC3XPO_RS22315 or WP_014911362.1 or WP_041561730.1 or WP_041561770.1 | -
NTD3: 5'-nucleotidase (dCMP) | DCMP + H2O => Deoxycytidine + Phosphate | cytosol | 3.1.3.89 | WP_041561702.1 | -
DCYTD: Deoxycytidine deaminase | Deoxycytidine + H+ + H2O => Deoxyuridine + Ammonium | cytosol | 3.5.4.5 | - | -
NTPP4: Nucleoside triphosphate pyrophosphorylase (ctp) | CTP + H2O => CMP + H+ + Diphosphate | cytosol | 3.6.1.8 | WP_014909417.1 or AC3XPO_RS22315 or WP_041561770.1 | -
RNTR3c: Ribonucleoside-triphosphate reductase (CTP) (flavodoxin) | CTP + Flavodoxin (reduced) - obsolete => DCTP + H2O + Flavodoxin (oxidized) - obsolete | cytosol | - | - | -
DGUNC: Diguanylate cyclase | 2 GTP => 2 Diphosphate + Cyclic diguanosine monophosphate | cytosol | - | WP_014908826.1 or AC3XPO_RS06725 or WP_014910685.1 or AC3XPO_RS04370 or AC3XPO_RS21715 or WP_014913197.1 | -
GTPH1: GTP diphosphohydrolase | GTP + 2 H2O => GMP + 2 H+ + 2 Phosphate | cytosol | 3.6.1.5 | WP_014910112.1 | -
GTPHs: GTP amine hydrolysis (spontaneous) | GTP + H+ + H2O => Ammonium + XTP | cytosol | - | none (spontaneous) | -
NTPP11: Nucleoside triphosphate pyrophosphorylase (xtp) | H2O + XTP => H+ + Diphosphate + Xanthosine 5'-phosphate | cytosol | 3.6.1.66 | WP_014912992.1 | -
LDGUNPD: Linear diguanylate phosphodiesterase | H2O + 5-Phosphoguanylyl(3->5)guanosine => 2 GMP + H+ | cytosol | - | - | -
NDPK1: Nucleoside-diphosphate kinase (ATP:GDP) | ATP + GDP <=> ADP + GTP | cytosol | 2.7.4.6 | ndk or WP_041561845.1 | -
NDPK2: Nucleoside-diphosphate kinase (ATP:UDP) | ATP + UDP <=> ADP + UTP | cytosol | 2.7.4.6 | ndk or WP_041561845.1 | -
NTPP8: Nucleoside triphosphate pyrophosphorylase (utp) | H2O + UTP => H+ + Diphosphate + UMP | cytosol | 3.6.1.8 | AC3XPO_RS22315 | -
NNATr: Nicotinate-nucleotide adenylyltransferase | ATP + H+ + Nicotinate D-ribonucleotide <=> Deamino-NAD+ + Diphosphate | cytosol | 2.7.7.18 | WP_014910601.1 | -
NTD4: 5'-nucleotidase (CMP) | CMP + H2O => Cytidine + Phosphate | cytosol | 3.1.3.91 | WP_041561702.1 | -
CYTD: Cytidine deaminase | Cytidine + H+ + H2O => Ammonium + Uridine | cytosol | 3.5.4.5 | WP_041561635.1 | -
CYTDK1: ATP:cytidine 5'-phosphotransferase | ATP + Cytidine => ADP + CMP + H+ | cytosol | 2.7.1.48 | WP_014908594.1 | -
CYTDK2: Cytidine kinase (GTP) | Cytidine + GTP => CMP + GDP + H+ | cytosol | 2.7.1.48 | WP_014908594.1 | -
NTD7: 5'-nucleotidase (AMP) | AMP + H2O => Adenosine + Phosphate | cytosol | 3.1.3.5 | WP_041561702.1 | -
ADA: Adenosine deaminase | Adenosine + H+ + H2O => Inosine + Ammonium | cytosol | 3.5.4.4 | WP_014910137.1 or WP_014911247.1 or AC3XPO_RS03935 | -
INSH: Inosine hydrolase | H2O + Inosine => Hypoxanthine + D-Ribose | cytosol | 3.2.2.8 | WP_014912221.1 or WP_014913376.1 | -
ADNK1: Adenosine kinase | Adenosine + ATP => ADP + AMP + H+ | cytosol | 2.7.1.74 | WP_014912632.1 or WP_041561845.1 | -
NTP3: Nucleoside-triphosphatase (GTP) | GTP + H2O => GDP + H+ + Phosphate | cytosol | 3.6.5.6 | rsgA or WP_014913555.1 | -
NTPP2: Nucleoside triphosphate pyrophosphorylase (gtp) | GTP + H2O => GMP + H+ + Diphosphate | cytosol | 3.6.1.8 | WP_014909417.1 or AC3XPO_RS22315 or WP_014912231.1 or WP_041561734.1 or WP_041561891.1 or WP_041562277.1 | -
NTPP6: Nucleoside triphosphate pyrophosphorylase (atp) | ATP + H2O => AMP + H+ + Diphosphate | cytosol | 3.6.1.8 | AC3XPO_RS22315 | -
NTPTP2: Nucleoside triphosphate tripolyhydrolase | GTP + H2O => Guanosine + Inorganic triphosphate | cytosol | - | AC3XPO_RS18670 | -
RNDR1: Ribonucleoside-diphosphate reductase (ADP) | ADP + Reduced thioredoxin => DADP + H2O + Oxidized thioredoxin | cytosol | 1.17.4.1 | WP_014912636.1 or WP_014913304.1 or (AC3XPO_RS25060 and WP_041561807.1) | -
DADK: Deoxyadenylate kinase | ATP + DAMP <=> ADP + DADP | cytosol | 2.7.4.3 | WP_026125280.1 or WP_041561845.1 | -
NDPK8: Nucleoside-diphosphate kinase (ATP:dADP) | ATP + DADP <=> ADP + DATP | cytosol | 2.7.4.6 | ndk or WP_041561845.1 | -
NTPP5: Nucleoside triphosphate pyrophosphorylase (datp) | DATP + H2O => DAMP + H+ + Diphosphate | cytosol | 3.6.1.19 | AC3XPO_RS22315 | -
NTD6: 5'-nucleotidase (dAMP) | DAMP + H2O => Deoxyadenosine + Phosphate | cytosol | 3.1.3.89 | WP_041561702.1 | -
DADA: Deoxyadenosine deaminase | Deoxyadenosine + H+ + H2O => Deoxyinosine + Ammonium | cytosol | 3.5.4.4 | WP_014910137.1 or WP_014911247.1 | -
RNDR2: Ribonucleoside-diphosphate reductase (GDP) | GDP + Reduced thioredoxin => DGDP + H2O + Oxidized thioredoxin | cytosol | 1.17.4.1 | WP_014912636.1 or WP_014913304.1 or (AC3XPO_RS25060 and WP_041561807.1) | -
DGK1: Deoxyguanylate kinase (dGMP:ATP) | ATP + DGMP <=> ADP + DGDP | cytosol | 2.7.4.8 | gmk | -
NDPK5: Nucleoside-diphosphate kinase (ATP:dGDP) | ATP + DGDP <=> ADP + DGTP | cytosol | 2.7.4.6 | ndk or WP_041561845.1 | -
NTPP1: Nucleoside triphosphate pyrophosphorylase (dgtp) | DGTP + H2O => DGMP + H+ + Diphosphate | cytosol | 3.6.1.19 | WP_014909417.1 or AC3XPO_RS22315 or WP_014912231.1 or WP_041561734.1 or WP_041561891.1 or WP_041562277.1 | -
NTD8: 5'-nucleotidase (dGMP) | DGMP + H2O => Deoxyguanosine + Phosphate | cytosol | 3.1.3.89 | WP_041561702.1 | -
NTPTP1: Nucleoside triphosphate tripolyhydrolase | DGTP + H2O => Deoxyguanosine + Inorganic triphosphate | cytosol | 3.1.5.1 | AC3XPO_RS18670 | -
RNDR4: Ribonucleoside-diphosphate reductase (UDP) | Reduced thioredoxin + UDP => DUDP + H2O + Oxidized thioredoxin | cytosol | 1.17.4.1 | WP_014912636.1 or WP_014913304.1 or (AC3XPO_RS25060 and WP_041561807.1) | -

Genes: WP_014910137.1, WP_014911247.1, AC3XPO_RS03935, WP_041561845.1, WP_014912632.1, WP_014908318.1, WP_014908591.1, WP_014909417.1, WP_014911035.1, AC3XPO_RS10810, AC3XPO_RS18205, AC3XPO_RS04875, lysX, WP_014910271.1, WP_014910599.1, WP_014910788.1, WP_041561935.1, WP_041561635.1, WP_014908594.1, WP_014912662.1, WP_026125280.1, dcd, gmk, WP_014908826.1, AC3XPO_RS06725, WP_014910685.1, AC3XPO_RS04370, AC3XPO_RS21715, WP_014913197.1, WP_014909553.1, AC3XPO_RS21840, WP_014911362.1, WP_041561730.1, WP_041562057.1, WP_014910112.1, WP_014910819.1, AC3XPO_RS07610, AC3XPO_RS00135, WP_014909190.1, AC3XPO_RS14050, WP_014910657.1, WP_014912027.1, WP_036568055.1, WP_014912221.1, WP_014913376.1, ndk, WP_014910601.1, WP_041561702.1, rsgA, WP_014913555.1, AC3XPO_RS22315, WP_014912231.1, WP_041561734.1, WP_041561891.1, WP_041562277.1, WP_014912992.1, WP_041561770.1, AC3XPO_RS18670, AC3XPO_RS08365, WP_014912636.1, WP_014913304.1, AC3XPO_RS25060, WP_041561807.1, WP_014908413.1, thyX, pyrH, WP_014908482.1, WP_014911495.1, WP_014909292.1